EMBL GEMs Hymenobacter mucosus DSM 28041: Arginine and proline metabolism
Organism: Hymenobacter mucosus DSM 28041
28 reactions and 22 genes.
The model file names no subsystems; reactions are grouped by the subsystem or pathway that their identifiers have in BiGG, VMH, KEGG or MetaCyc, so a group may be only a fragment of its pathway.

reaction | equation | compartment | EC | gene rule | PMID
ACODA: Acetylornithine deacetylase | N2-Acetyl-L-ornithine + H2O → Acetate + Ornithine | cytosol | 3.5.1.16 | WP_089332348.1 | -
OCBT: Ornithine carbamoyltransferase | Carbamoyl phosphate + Ornithine ⇌ L-Citrulline + H+ + Phosphate | cytosol | 2.1.3.3 | WP_089332336.1 | -
ARGSS: Argininosuccinate synthase | L-Aspartate + ATP + L-Citrulline → AMP + N(omega)-(L-Arginino)succinate + H+ + Diphosphate | cytosol | 6.3.4.5 | WP_089332345.1 or WP_089332349.1 | -
ARGSL: Argininosuccinate lyase | N(omega)-(L-Arginino)succinate ⇌ L-Arginine + Fumarate | cytosol | 4.3.2.1 | WP_089332349.1 | -
ARGDC: Arginine decarboxylase | L-Arginine + H+ → Agmatine + CO2 | cytosol | 4.1.1.19 | WP_045688932.1 | -
AGMT: Agmatinase | Agmatine + H2O → Putrescine + Urea | cytosol | 3.5.3.11 | WP_089331559.1 | -
PTRCTA: Putrescine Transaminase | 2-Oxoglutarate + Putrescine → 4-Aminobutanal + L-Glutamate | cytosol | 2.6.1.82 | WP_089332686.1 | -
ABUTD: Aminobutyraldehyde dehydrogenase | 4-Aminobutanal + H2O + Nicotinamide adenine dinucleotide → 4-Aminobutanoate + 2 H+ + Nicotinamide adenine dinucleotide - reduced | cytosol | 1.2.1.3 | WP_089332913.1 | -
ABTA: 4-aminobutyrate transaminase | 4-Aminobutanoate + 2-Oxoglutarate → L-Glutamate + Succinic semialdehyde | cytosol | 2.6.1.19 | WP_045686912.1 | -
ACGS: N-acetylglutamate synthase | Acetyl-CoA + L-Glutamate → N-Acetyl-L-glutamate + Coenzyme A + H+ | cytosol | 2.3.1.1 | - | -
ACGK: Acetylglutamate kinase | N-Acetyl-L-glutamate + ATP → N-Acetyl-L-glutamyl 5-phosphate + ADP | cytosol | 2.7.2.8 | WP_089332347.1 | -
AGPR: N-acetyl-g-glutamyl-phosphate reductase | N-Acetyl-L-glutamate 5-semialdehyde + Nicotinamide adenine dinucleotide phosphate + Phosphate ⇌ N-Acetyl-L-glutamyl 5-phosphate + H+ + Nicotinamide adenine dinucleotide phosphate - reduced | cytosol | 1.2.1.38 | WP_089332344.1 | -
ACOTA: Acetylornithine transaminase | N2-Acetyl-L-ornithine + 2-Oxoglutarate ⇌ N-Acetyl-L-glutamate 5-semialdehyde + L-Glutamate | cytosol | 2.6.1.11 | WP_089332343.1 or WP_089332686.1 | -
GLU5K: Glutamate 5-kinase | ATP + L-Glutamate → ADP + L-Glutamate 5-phosphate | cytosol | 2.7.2.11 | WP_089332987.1 | -
G5SD: Glutamate-5-semialdehyde dehydrogenase | L-Glutamate 5-phosphate + H+ + Nicotinamide adenine dinucleotide phosphate - reduced → L-Glutamate 5-semialdehyde + Nicotinamide adenine dinucleotide phosphate + Phosphate | cytosol | 1.2.1.41 | WP_089332986.1 | -
G5SADs: L-glutamate 5-semialdehyde dehydratase (spontaneous) | L-Glutamate 5-semialdehyde → 1-Pyrroline-5-carboxylate + H+ + H2O | cytosol | - | none (spontaneous) | -
P5CD: 1-pyrroline-5-carboxylate dehydrogenase | 1-Pyrroline-5-carboxylate + 2 H2O + Nicotinamide adenine dinucleotide → L-Glutamate + H+ + Nicotinamide adenine dinucleotide - reduced | cytosol | 1.5.1.12 | WP_089333104.1 or WP_089333634.1 | -
P5CR: Pyrroline-5-carboxylate reductase | 1-Pyrroline-5-carboxylate + 2 H+ + Nicotinamide adenine dinucleotide phosphate - reduced → Nicotinamide adenine dinucleotide phosphate + L-Proline | cytosol | 1.5.1.2 | WP_045689311.1 | -
PROD2: Proline dehydrogenase | Flavin adenine dinucleotide oxidized + L-Proline → 1-Pyrroline-5-carboxylate + Flavin adenine dinucleotide reduced + H+ | cytosol | 1.5.99.8 | WP_089333104.1 | -
G5SD2: Glutamate 5 semialdehyde dehydrogenase | L-Glutamate 5-phosphate + H+ + Nicotinamide adenine dinucleotide - reduced → L-Glutamate 5-semialdehyde + Nicotinamide adenine dinucleotide + Phosphate | cytosol | 1.2.1.41 | WP_089332986.1 | -
SSALy: Succinate-semialdehyde dehydrogenase (NADP) | H2O + Nicotinamide adenine dinucleotide phosphate + Succinic semialdehyde → 2 H+ + Nicotinamide adenine dinucleotide phosphate - reduced + Succinate | cytosol | 1.2.1.79 | WP_089331542.1 | -
SPMS: Spermidine synthase | S-Adenosylmethioninamine + Putrescine → 5-Methylthioadenosine + H+ + Spermidine | cytosol | 2.5.1.16 | WP_089333545.1 | -
MTAN: Methylthioadenosine nucleosidase | 5-Methylthioadenosine + H2O → 5-Methylthio-D-ribose + Adenine | cytosol | 3.2.2.9 | - | -
GSPMDS: Glutathionylspermidine synthetase | ATP + Reduced glutathione + Spermidine → ADP + Glutathionylspermidine + H+ + Phosphate | cytosol | 6.3.1.8, 6.3.1.9 | WP_089332756.1 | -
GSPMDA: Glutathionylspermidine amidase | Glutathionylspermidine + H2O → Reduced glutathione + Spermidine | cytosol | 3.5.1.-, 3.5.1.78 | WP_089332756.1 | -
ORNTA: Ornithine transaminase | 2-Oxoglutarate + Ornithine → L-Glutamate + L-Glutamate 5-semialdehyde | cytosol | 2.6.1.13 | WP_089332686.1 | -
ADMDC: Adenosylmethionine decarboxylase | S-Adenosyl-L-methionine + H+ → S-Adenosylmethioninamine + CO2 | cytosol | 4.1.1.50 | WP_089333548.1 | -
CBPS: Carbamoyl-phosphate synthase (glutamine-hydrolysing) | 2 ATP + L-Glutamine + H2O + Bicarbonate → 2 ADP + Carbamoyl phosphate + L-Glutamate + 2 H+ + Phosphate | cytosol | 6.3.5.5 | WP_089332338.1 | -

Genes: WP_045686912.1, WP_089332913.1, WP_089332347.1, WP_089332348.1, WP_089332343.1, WP_089332686.1, WP_089333548.1, WP_089331559.1, WP_089332344.1, WP_045688932.1, WP_089332349.1, WP_089332345.1, WP_089332338.1, WP_089332986.1, WP_089332987.1, WP_089332756.1, WP_089332336.1, WP_089333104.1, WP_089333634.1, WP_045689311.1, WP_089333545.1, WP_089331542.1